# Sulfur relay system - Companilactobacillus crustorum
KEGG pathway lct04122
Organism: Companilactobacillus crustorum (Prokaryotes > Bacteria > Bacilli > Companilactobacillus)
The steps and any description are KEGG's general ones. This genome's genes are matched to them by orthology.
Class: Genetic Information Processing > Folding, sorting and degradation

Interactions and regulation (reference wiring, genes placed by orthology):
* BI355_1277 [iscS]/BI355_1307 [iscS] activates BI355_1306 [thiI].

Genes:
* BI355_1277: Putative cysteine desulfurase IscS 1 [K04487; EC 2.8.1.7]
* BI355_1307: NifS/IcsS protein-like protein [K04487; EC 2.8.1.7]
* BI355_1275: tRNA-specific 2-thiouridylase MnmA [K00566; EC 2.8.1.13]
* BI355_1306: putative tRNA sulfurtransferase [K03151; EC 2.8.1.4]
